EMBL GEMs Clostridium akagii DSM 12554: Murein Biosynthesis
Organism: Clostridium akagii DSM 12554
3 reactions and 3 genes.
The model file names no subsystems; reactions are grouped by the subsystem or pathway that their identifiers have in BiGG, VMH, KEGG or MetaCyc, so a group may be only a fragment of its pathway.

reaction | equation | compartment | EC | gene rule | PMID
MPTG: Murein polymerizing transglycosylase | 2 Undecaprenyl-diphospho-N-acetylmuramoyl-(N-acetylglucosamine)-L-ala-D-glu-meso-2,6-diaminopimeloyl-D-ala-D-ala [cytosol] => 2 H+ [cytosol] + 2 Undecaprenyl diphosphate [cytosol] + Two linked disacharide pentapeptide murein units (uncrosslinked, middle of chain) [periplasm] | several | - | WP_026881277.1 | -
MCTP1App: Murein crosslinking transpeptidase 1A:(A2pm->D-ala) (periplasm) | Two linked disacharide pentapeptide murein units (uncrosslinked, middle of chain) => D-Alanine + Two disacharide linked murein units, pentapeptide crosslinked tetrapeptide (A2pm->D-ala) (middle of chain) | periplasm | - | WP_026883558.1 | -
MDDCP1pp: Murein D,D-carboxypeptidase (murein5px4p) (periplasm) | H2O + Two disacharide linked murein units, pentapeptide crosslinked tetrapeptide (A2pm->D-ala) (middle of chain) => D-Alanine + Two disacharide linked murein units, tetrapeptide corsslinked tetrapeptide (A2pm->D-ala) (middle of chain) | periplasm | 3.4.16.4 | WP_026882866.1 | -

Genes: WP_026883558.1, WP_026882866.1, WP_026881277.1